One subsystem of AGORA2 Eggerthella lenta A2, a genome-scale metabolic model of Eggerthella lenta A2, version 2.01: 3 reactions and 4 genes.

- Palmitoyl-CoA (n-C16:0CoA) + 11-cis-retinol ⇌ 11-Cis-Retinyl-Palmitate + CoA in the cytosol. Long-Chain-Alcohol O-Fatty-Acyltransferase (EC 2.3.1.75, 2.3.1.76, 2.3.1.135), encoded by Eggerthella_lenta_A2.CDS.1633_CDS or Eggerthella_lenta_A2.CDS.1633. KEGG R08381.
- NAD+ + All-trans-Retinol ⇌ H+ + NADH + All-trans-Retinal in the cytosol. Retinol Dehydrogenase (All-Trans) (EC 1.1.1.1, 1.1.1.105), encoded by Eggerthella_lenta_A2.CDS.2659_CDS or Eggerthella_lenta_A2.CDS.2659. Rhea 21287; KEGG R02124; MetaNetX MNXR103439.
- Acyl coenzyme A + All-trans-Retinol ⇌ Retinyl Ester + CoA + H+ in the cytosol. Acyl-CoA:retinol O-acyltransferase, encoded by Eggerthella_lenta_A2.CDS.1633_CDS or Eggerthella_lenta_A2.CDS.1633.

Genes: Eggerthella_lenta_A2.CDS.1633_CDS, Eggerthella_lenta_A2.CDS.1633, Eggerthella_lenta_A2.CDS.2659_CDS, Eggerthella_lenta_A2.CDS.2659

Subsystem: Vitamin A metabolism